Terpenoid backbone biosynthesis in Citrobacter freundii ERR2221339
Subsystem of AGORA2 Citrobacter freundii ERR2221339, a genome-scale metabolic model of Citrobacter freundii ERR2221339, version 2.01. It holds 15 reactions and 9 genes.

- Glyceraldehyde 3-phosphate + H+ + Pyruvate => CO2 + 1-deoxy-D-xylulose 5-phosphate in the cytosol. 1-deoxy-D-xylulose 5-phosphate synthase (EC 4.1.3.37), encoded by ERR2221339.contigs.RAST.CDS.2774.
- 1-deoxy-D-xylulose 5-phosphate + H+ + NADPH <=> 2-C-methyl-D-erythritol 4-phosphate + NADP+ in the cytosol. 1-deoxy-D-xylulose reductoisomerase, reversible (EC 1.1.1.267), encoded by ERR2221339.contigs.RAST.CDS.4236.
- 2-C-methyl-D-erythritol 4-phosphate + CTP + H+ => 4-(cytidine 5-diphospho)-2-C-methyl-D-erythritol + Diphosphate in the cytosol. 2-C-methyl-D-erythritol 4-phosphate cytidylyltransferase (EC 2.7.7.60), encoded by ERR2221339.contigs.RAST.CDS.2452.
- 4-(cytidine 5-diphospho)-2-C-methyl-D-erythritol + ATP => 2-phospho-4-(cytidine 5-diphospho)-2-C-methyl-D-erythritol + ADP + H+ in the cytosol. 4-(cytidine 5-diphospho)-2-C-methyl-D-erythritol kinase (EC 2.7.1.148), encoded by ERR2221339.contigs.RAST.CDS.4573.
- 2-phospho-4-(cytidine 5-diphospho)-2-C-methyl-D-erythritol => 2-C-methyl-D-erythritol 2,4-cyclodiphosphate + CMP in the cytosol. 2-C-methyl-D-erythritol 2,4-cyclodiphosphate synthase (EC 4.6.1.12), encoded by ERR2221339.contigs.RAST.CDS.2451.
- 2-C-methyl-D-erythritol 2,4-cyclodiphosphate + NADH => 1-hydroxy-2-methyl-2-(E)-butenyl 4-diphosphate + H2O + NAD+ in the cytosol. 2C-methyl-D-erythritol 2,4 cyclodiphosphate dehydratase (EC 1.17.7.1), encoded by ERR2221339.contigs.RAST.CDS.3017.
- 1-hydroxy-2-methyl-2-(E)-butenyl 4-diphosphate + H+ + NADH => Dimethylallyl diphosphate + H2O + NAD+ in the cytosol. 1-hydroxy-2-methyl-2-(E)-butenyl 4-diphosphate reductase (dmpp) (EC 1.17.1.2), encoded by ERR2221339.contigs.RAST.CDS.4097.
- 1-hydroxy-2-methyl-2-(E)-butenyl 4-diphosphate + H+ + NADPH <=> Dimethylallyl diphosphate + H2O + NADP+ in the cytosol. 4-hydroxy-3-methylbut-2-enyl diphosphate reductase (NADP), reversible (EC 1.17.1.2), encoded by ERR2221339.contigs.RAST.CDS.4097.
- 1-hydroxy-2-methyl-2-(E)-butenyl 4-diphosphate + H+ + NADH => H2O + Isopentenyl diphosphate + NAD+ in the cytosol. 1-hydroxy-2-methyl-2-(E)-butenyl 4-diphosphate reductase (ipdp) (EC 1.17.1.2), encoded by ERR2221339.contigs.RAST.CDS.4097.
- 2-trans,6-trans,10-trans-geranylgeranyl diphosphate(3-) + Isopentenyl diphosphate => all-trans-Pentaprenyl diphosphate + Diphosphate in the cytosol. geranylgeranyltranstransferase (EC 2.5.1.81), encoded by ERR2221339.contigs.RAST.CDS.2298.
- Isopentenyl diphosphate + all-trans-Pentaprenyl diphosphate => all-trans-Hexaprenyl diphosphate + Diphosphate in the cytosol. trans-pentaprenyltranstransferase (EC 2.5.1.90), encoded by ERR2221339.contigs.RAST.CDS.2298.
- all-trans-Hexaprenyl diphosphate + Isopentenyl diphosphate => all-trans-Heptaprenyl diphosphate + Diphosphate in the cytosol. trans-hexaprenyltranstransferase (EC 2.5.1.30), encoded by ERR2221339.contigs.RAST.CDS.2298.
- all-trans-Heptaprenyl diphosphate + Isopentenyl diphosphate => all-trans-Octaprenyl diphosphate + Diphosphate in the cytosol. all-trans-Heptaprenyltransferase (EC 2.5.1.90), encoded by ERR2221339.contigs.RAST.CDS.2298.
- 1-hydroxy-2-methyl-2-(E)-butenyl 4-diphosphate + H+ + NADPH => H2O + Isopentenyl diphosphate + NADP+ in the cytosol. isopentenyl-diphosphateNAD(P)+ oxidoreductase (EC 1.17.1.2), encoded by ERR2221339.contigs.RAST.CDS.4097.
- 4-hydroxybenzoate + all-trans-Nonaprenyl diphosphate; solanesyl diphosphate <=> Nonaprenyl-4-hydroxybenzoate + Diphosphate in the cytosol. solanesyl-diphosphate:4-hydroxybenzoate nonaprenyltransferase, encoded by ERR2221339.contigs.RAST.CDS.444.

Genes: ERR2221339.contigs.RAST.CDS.4573, ERR2221339.contigs.RAST.CDS.4097, ERR2221339.contigs.RAST.CDS.4236, ERR2221339.contigs.RAST.CDS.2774, ERR2221339.contigs.RAST.CDS.2298, ERR2221339.contigs.RAST.CDS.3017, ERR2221339.contigs.RAST.CDS.2451, ERR2221339.contigs.RAST.CDS.2452, ERR2221339.contigs.RAST.CDS.444